MapMan bin: Phytohormone action > ethylene > biosynthesis > 1-aminocyclopropane-1-carboxylate (ACC) oxidase
Species: Aquilegia oxysepala
Database: MapMan bin assignment (PLAZA 5.0)
Identifier: 11.5.1.2
Parent bin: Phytohormone action > ethylene > biosynthesis

Genes assigned to this bin (4):
Aqoxy1G02911, Aqoxy7G01246, Aqoxy6G00311, Aqoxy1G04179
